C5-Branched dibasic acid metabolism - Sphaerobacter thermophilus
KEGG pathway sti00660
Organism: Sphaerobacter thermophilus (Prokaryotes > Bacteria > Thermomicrobiota > Sphaerobacter)
The steps and any description are KEGG's general ones. This genome's genes are matched to them by orthology.
Class: Metabolism > Carbohydrate metabolism

[Isoleucine biosynthesis, pyruvate => 2-oxobutanoate (module M00535, partly present)]
1. Pyruvate => (R)-2-Methylmalate. Reaction R07399. No gene is listed for this step.
2. (R)-2-Methylmalate <=> 2-Methylmaleate. (R)-2-Methylmalate <=> 2-Methylmaleate + H2O (R03896, EC 4.2.1.35). Catalysed by 3-isopropylmalate/(R)-2-methylmalate dehydratase large subunit: Sthe_0011, Sthe_0764; 3-isopropylmalate/(R)-2-methylmalate dehydratase small subunit: Sthe_0012, Sthe_0765.
3. 2-Methylmaleate <=> D-erythro-3-Methylmalate. 2-Methylmaleate + H2O <=> D-erythro-3-Methylmalate (R03898, EC 4.2.1.35). Catalysed by 3-isopropylmalate/(R)-2-methylmalate dehydratase large subunit: Sthe_0011, Sthe_0764; 3-isopropylmalate/(R)-2-methylmalate dehydratase small subunit: Sthe_0012, Sthe_0765.
4. D-erythro-3-Methylmalate <=> 2-Oxobutanoate. 2-Oxobutanoate + CO2 + NADH + H+ <=> D-erythro-3-Methylmalate + NAD+ (R00994, EC 1.1.1.85). Catalysed by 3-isopropylmalate dehydrogenase: Sthe_0766.

[Further reactions]
  Pyruvate => Parapyruvate. Parapyruvate <=> 2 Pyruvate (R00008, EC 4.1.3.17). Catalysed by 4-hydroxy-4-methyl-2-oxoglutarate aldolase: Sthe_2848.
  Pyruvate => (S)-2-Acetolactate. (S)-2-Acetolactate + CO2 <=> 2 Pyruvate (R00226, EC 2.2.1.6). Catalysed by acetolactate synthase I/II/III large subunit: Sthe_0507, Sthe_0797, Sthe_1182, Sthe_1557, Sthe_2054, Sthe_2587, Sthe_3515; acetolactate synthase I/III small subunit: Sthe_1556.
  Propanoyl-CoA + Glyoxylate <=> L-erythro-3-Methylmalyl-CoA (R00934, EC 4.1.3.24). Catalysed by malyl-CoA/(S)-citramalyl-CoA lyase: Sthe_2064.
  Itaconate <=> Itaconyl-CoA. ATP + Itaconate + CoA <=> ADP + Orthophosphate + Itaconyl-CoA (R02404, EC 6.2.1.5). Catalysed by succinyl-CoA synthetase alpha subunit: Sthe_1784, Sthe_1790; succinyl-CoA synthetase beta subunit: Sthe_1783.
  Itaconyl-CoA <=> Itaconate. Succinyl-CoA + Itaconate <=> Succinate + Itaconyl-CoA (R02407, EC 2.8.3.-). Catalysed by itaconate CoA-transferase: Sthe_1793.
  (3S)-Citramalyl-CoA <=> Pyruvate. (3S)-Citramalyl-CoA <=> Acetyl-CoA + Pyruvate (R00237, EC 4.1.3.25). Catalysed by malyl-CoA/(S)-citramalyl-CoA lyase: Sthe_2064.
  (3S)-Citramalyl-CoA <=> Itaconyl-CoA. (3S)-Citramalyl-CoA <=> Itaconyl-CoA + H2O (R02491, EC 4.2.1.56). Catalysed by itaconyl-CoA hydratase: Sthe_1792.
  (S)-2-Methylmalate <=> (3S)-Citramalyl-CoA. Succinyl-CoA + (S)-2-Methylmalate <=> Succinate + (3S)-Citramalyl-CoA (R03154, EC 2.8.3.22). Catalysed by itaconate CoA-transferase: Sthe_1793.
